Isopentenyl diphosphate biosynthesis via DXP pathway in Acidipila rosea

Class: Isoprenoid biosynthesis. Proteins placed by automatic annotation (unreviewed entries).

Sub-pathway: isopentenyl diphosphate from 1-deoxy-D-xylulose 5-phosphate
Step 1 of 6: 1-deoxy-D-xylulose-5-phosphate reductoisomerase (EC 1.1.1.267). Genes: dxr (C7378_1643, A0A4R1LAS9)
  2-C-methyl-D-erythritol 4-phosphate + NADP(+) = 1-deoxy-D-xylulose 5-phosphate + NADPH + H(+) [RHEA:13717]
Step 2 of 6: 2-C-methyl-D-erythritol 4-phosphate cytidylyltransferase (EC 2.7.7.60). Genes: ispD (C7378_0179, A0A4R1LEX3)
  2-C-methyl-D-erythritol 4-phosphate + CTP + H(+) = 4-CDP-2-C-methyl-D-erythritol + diphosphate [RHEA:13429]
Step 3 of 6: 4-(cytidine 5'-diphospho)-2-C-methyl-D-erythritol kinase (EC 2.7.1.148). Genes: ispE (C7378_2883, A0A4R1L3S7)
  4-CDP-2-C-methyl-D-erythritol + ATP = 4-CDP-2-C-methyl-D-erythritol 2-phosphate + ADP + H(+) [RHEA:18437]
Step 4 of 6: 2-C-methyl-D-erythritol 2,4-cyclodiphosphate synthase (EC 4.6.1.12). Genes: ispF (C7378_0180, A0A4R1LCM2)
  4-CDP-2-C-methyl-D-erythritol 2-phosphate = 2-C-methyl-D-erythritol 2,4-cyclic diphosphate + CMP [RHEA:23864]
Step 5 of 6: (E)-4-hydroxy-3-methylbut-2-enyl-diphosphate synthase (flavodoxin) (EC 1.17.7.3). Genes: ispG (C7378_1577, A0A4R1L9E6)
  (2E)-4-hydroxy-3-methylbut-2-enyl diphosphate + oxidized [flavodoxin] + H2O + 2 H(+) = 2-C-methyl-D-erythritol 2,4-cyclic diphosphate + reduced [flavodoxin] [RHEA:43604]
Step 6 of 6: 4-hydroxy-3-methylbut-2-enyl diphosphate reductase (EC 1.17.7.4). Genes: ispH (C7378_1018, A0A4R1LGM7)
  dimethylallyl diphosphate + 2 oxidized [2Fe-2S]-[ferredoxin] + H2O = (2E)-4-hydroxy-3-methylbut-2-enyl diphosphate + 2 reduced [2Fe-2S]-[ferredoxin] + 2 H(+) [RHEA:24825]
  isopentenyl diphosphate + 2 oxidized [2Fe-2S]-[ferredoxin] + H2O = (2E)-4-hydroxy-3-methylbut-2-enyl diphosphate + 2 reduced [2Fe-2S]-[ferredoxin] + 2 H(+) [RHEA:24488]
